Organism: Panicum hallii var. hallii. Proteins placed by automatic annotation (unreviewed entries).

Sub-pathway: L-methionine from S-methyl-5-thio-alpha-D-ribose 1-phosphate
Step 1 of 6: S-methyl-5-thioribose-1-phosphate isomerase (EC 5.3.1.23). Genes: GQ55_8G116300 (A0A2T7CMK0)
  5-(methylsulfanyl)-alpha-D-ribose 1-phosphate = 5-(methylsulfanyl)-D-ribulose 1-phosphate [RHEA:19989]
Step 3 of 6: acireductone synthase (EC 3.1.3.77); methylthioribulose 1-phosphate dehydratase (EC 4.2.1.109). Genes: GQ55_8G144300 (A0A2T7CN46)
  5-methylsulfanyl-2,3-dioxopentyl phosphate + H2O = 1,2-dihydroxy-5-(methylsulfanyl)pent-1-en-3-one + phosphate [RHEA:21700]
  5-(methylsulfanyl)-D-ribulose 1-phosphate = 5-methylsulfanyl-2,3-dioxopentyl phosphate + H2O [RHEA:15549]
Step 5 of 6: acireductone dioxygenase (Ni(2+)-requiring) (EC 1.13.11.53); acireductone dioxygenase (Fe(2+)-requiring) (EC 1.13.11.54). Genes: GQ55_9G240400 (A0A2T7C6K4), GQ55_7G095800 (A0A2T7CTG4)
  1,2-dihydroxy-5-(methylsulfanyl)pent-1-en-3-one + O2 = 3-(methylsulfanyl)propanoate + CO + formate + 2 H(+) [RHEA:14161]
  1,2-dihydroxy-5-(methylsulfanyl)pent-1-en-3-one + O2 = 4-methylsulfanyl-2-oxobutanoate + formate + 2 H(+) [RHEA:24504]
Step 5 of 6: acireductone dioxygenase (Fe(2+)-requiring) (EC 1.13.11.54); acireductone dioxygenase (Ni(2+)-requiring) (EC 1.13.11.53). Genes: GQ55_9G240300 (A0A2T7C6M7), GQ55_9G605700 (A0A2T7CHA4)
  1,2-dihydroxy-5-(methylsulfanyl)pent-1-en-3-one + O2 = 4-methylsulfanyl-2-oxobutanoate + formate + 2 H(+) [RHEA:24504]
  1,2-dihydroxy-5-(methylsulfanyl)pent-1-en-3-one + O2 = 3-(methylsulfanyl)propanoate + CO + formate + 2 H(+) [RHEA:14161]

Pathway: L-methionine biosynthesis via salvage pathway (amino-acid biosynthesis) in Panicum hallii var. hallii.
